Organism: Janibacter melonis. Proteins placed by automatic annotation (unreviewed entries).

Other members. Genes: pafA (AWH69_11925, A0A176QBQ1)

Pathway: protein pupylation (protein modification) in Janibacter melonis.
